Arginine biosynthesis in Cardiobacterium hominis NCTC10426

Genome GCF_900637305.1 (Gammaproteobacteria); 6 of 12 orthologous groups present.

- ArgE, Acetylornithine deacetylase (COG0624; EC 3.5.1.16): EL199_RS04325 (WP_040354392.1, 378 aa), EL199_RS08460 (WP_004142318.1, 382 aa)
- CarA, Carbamoylphosphate synthase small subunit (COG0505; EC 6.3.5.5): EL199_RS10820 (WP_004141413.1, 375 aa)
- CarB, Carbamoylphosphate synthase large subunit (COG0458; EC 6.3.5.5): EL199_RS10540 (WP_040355475.1, 1066 aa)
- ArgF, Ornithine carbamoyltransferase (COG0078; EC 2.1.3.3): EL199_RS03190 (WP_004140338.1, 331 aa)
- ArgG, Argininosuccinate synthase (COG0137; EC 6.3.4.5): EL199_RS02800 (WP_040355025.1, 446 aa)
- ArgH, Argininosuccinate lyase (COG0165; EC 4.3.2.1): EL199_RS09015 (WP_004142121.1, 463 aa)
Not found in this genome: ArgA (COG1246), ArgJ (COG1364), ArgB (COG0548), ArgC (COG0002), ArgD (COG0160), ArgD (COG4992)
